# RNA processing > RNA modification > N6-threonylcarbamoylation > KEOPS/EKC threonylcarbamoyl-AMP synthase complex > component PCC1

Organism: Avicennia marina
Source: MapMan bin assignment (PLAZA 5.0)

Genes assigned to this bin (1):
- MSTRG.8645

Identifier: 16.5.2.2.4
Parent bin: RNA processing > RNA modification > N6-threonylcarbamoylation > KEOPS/EKC threonylcarbamoyl-AMP synthase complex
